One subsystem of Minicystis-rosea (paromita98/RECONSTRUCTION-OF-GENOME-SCALE-METABOLIC-MODEL), a genome-scale metabolic model of Minicystis rosea: 5 reactions and 2 genes.

1. 3-cis-Dodecenoyl-CoA delta3-cis-delta2-trans-isomerase, EC 5.3.3.8
   (3Z)-Dodecenoyl-CoA <-> H+ + (2E)-Dodecenoyl-CoA  (cytosol)
   Genes: NZ_CP016211_1_11580717_11578552 or NZ_CP016211_1_3588339_3586228
   KEGG R04100; MetaNetX MNXR108657

2. cis,cis-3,6-Dodecadienoyl-CoA delta3-cis-delta2-trans-isomerase, EC 5.3.3.8
   cis,cis-3,6-Dodecadienoyl-CoA <-> trans,cis-Lauro-2,6-dienoyl-CoA  (cytosol)
   Genes: NZ_CP016211_1_11580717_11578552 or NZ_CP016211_1_3588339_3586228
   KEGG R04756; MetaNetX MNXR109096

3. hexadecenoyl-coa cis-trans isomerization, EC 5.3.3.8
   Hexadecenoyl-CoA -> H+ + (2E)-Hexadecenoyl-CoA  (cytosol)
   Genes: NZ_CP016211_1_11580717_11578552 or NZ_CP016211_1_3588339_3586228

4. Octadecenoyl-coa cis-trans isomerization, EC 5.3.3.8
   Octadecenoyl-CoA -> (2E)-Octadecenoyl-CoA  (cytosol)
   Genes: NZ_CP016211_1_11580717_11578552 or NZ_CP016211_1_3588339_3586228

5. tetradecenoyl-coa cis-trans isomerization, EC 5.3.3.8
   Tetradecenoyl-CoA -> H+ + (2E)-Tetradecenoyl-CoA  (cytosol)
   Genes: NZ_CP016211_1_11580717_11578552 or NZ_CP016211_1_3588339_3586228

Genes: NZ_CP016211_1_11580717_11578552, NZ_CP016211_1_3588339_3586228

Subsystem: oleate beta-oxidation (reductase-dependent, yeast)